Pathway: Mismatch repair - Tenacibaculum platacis
KEGG pathway tplt03430
Organism: Tenacibaculum platacis (Prokaryotes > Bacteria > Bacteroidota > Tenacibaculum)
Projected from a reference pathway through KEGG orthologs, so not all of it need apply to this organism.
Only part of this genome's gene assignments is listed here.
Class: Genetic Information Processing > Replication and repair

Genes
  ligA (T19A05C_0284): DNA ligase (NAD+) [K01972; EC 6.5.1.2]
  T19A05C_3489: DNA-directed DNA polymerase [K02337; EC 2.7.7.7]
  dnaX (T19A05C_0913): DNA polymerase III subunit gamma/tau [K02343; EC 2.7.7.7]
  mutS (T19A05C_2412): DNA mismatch repair protein MutS [K03555]
  mutL (T19A05C_1255): DNA mismatch repair protein MutL [K03572]
